A KEGG organism pathway
Organism: Oxynema aestuarii (Prokaryotes > Bacteria > Cyanobacteriota > Oxynema)
Derived from the reference map by orthology, which does not show that the pathway is active here.

Reactions
L-Asparagine => L-Aspartate. L-Asparagine + H2O <=> L-Aspartate + Ammonia (R00485, EC 3.5.1.1). Catalysed by L-asparaginase: HCG48_10920; L-asparaginase / beta-aspartyl-peptidase: HCG48_05690.
3-Cyano-L-alanine => gamma-Glutamyl-beta-cyanoalanine. 3-Cyano-L-alanine + L-Glutamate <=> gamma-Glutamyl-beta-cyanoalanine + H2O (R03970, EC 2.3.2.2). Catalysed by gamma-glutamyltranspeptidase / glutathione hydrolase: ggt (HCG48_07845), ggt (HCG48_23010).
3-Aminopropiononitrile => gamma-Glutamyl-beta-aminopropiononitrile. 3-Aminopropiononitrile + L-Glutamate <=> gamma-Glutamyl-beta-aminopropiononitrile + H2O (R03971, EC 2.3.2.2). Catalysed by gamma-glutamyltranspeptidase / glutathione hydrolase: ggt.
Dhurrin => (S)-4-Hydroxymandelonitrile. Dhurrin + H2O <=> (S)-4-Hydroxymandelonitrile + beta-D-Glucose (R10035, EC 3.2.1.21). Catalysed by beta-glucosidase: HCG48_10095.
Glycine <=> L-Serine. 5,10-Methylenetetrahydrofolate + Glycine + H2O <=> Tetrahydrofolate + L-Serine (R00945, EC 2.1.2.1). Catalysed by glycine hydroxymethyltransferase: HCG48_20990.
Prunasin => Mandelonitrile. Prunasin + H2O <=> Mandelonitrile + D-Glucose (R02558, EC 3.2.1.21). Catalysed by beta-glucosidase: HCG48_10095.
Amygdalin => Prunasin. Prunasin + D-Glucose <=> Amygdalin + H2O (R02985, EC 3.2.1.21). Catalysed by beta-glucosidase: HCG48_10095.
Lotaustralin => (2R)-2-Hydroxy-2-methylbutanenitrile. Lotaustralin + H2O <=> (2R)-2-Hydroxy-2-methylbutanenitrile + beta-D-Glucose (R10039, EC 3.2.1.21). Catalysed by beta-glucosidase: HCG48_10095.
Linamarin => Acetone cyanohydrin. Linamarin + H2O <=> Acetone cyanohydrin + beta-D-Glucose (R10040, EC 3.2.1.21). Catalysed by beta-glucosidase: HCG48_10095.

Name of this pathway: Cyanoamino acid metabolism - Oxynema aestuarii
KEGG pathway oxy00460
Class: Metabolism > Metabolism of other amino acids
